Organism: Heterocephalus glaber
Source: Rat Genome Database Pathway Ontology annotations
Evidence codes: ISO sequence orthology

Genes annotated directly (1):
- Npr3: ISO PMID:12829435

Further genes annotated to more specific terms (5):
Npr2, Nppa, Nppb, Nppc, Corin

Pathway: natriuretic peptide signaling pathway
The natriuretic peptide family consists of three peptide hormones of diverse roles in cardiovascular as well as neuroendocrine and renal functions.
Identifier: PW:0000470
Parent terms: is a peptide and protein hormone signaling pathway; part of cardiovascular system homeostasis pathway
Child terms with annotated genes: atrial natriuretic peptide signaling pathway (2); brain natriuretic peptide signaling pathway (1); C-type natriuretic peptide signaling pathway (3)
